Solute transport
Marchantia polymorpha, MapMan bin assignment (MapMan store resource 538)

Identifier: 24
Child terms with annotated genes: Solute transport > primary active transport (150); Solute transport > carrier-mediated transport (452); Solute transport > channels (106); Solute transport > porins (7)

Solute transport > primary active transport (150):
- mapoly0001s0191
- mapoly0001s0331
- mapoly0002s0234
- mapoly0002s0324
- mapoly0002s0327
- mapoly0002s0337
- mapoly0004s0001
- mapoly0004s0158
- mapoly0004s0165
- mapoly0005s0144
- mapoly0006s0177
- mapoly0006s0191
- mapoly0006s0245
- mapoly0006s0246
- mapoly0006s0247
- mapoly0006s0248
- mapoly0008s0003
- mapoly0008s0011
- mapoly0008s0098
- mapoly0009s0026
- mapoly0009s0071
- mapoly0009s0074
- mapoly0010s0136
- mapoly0011s0112
- mapoly0011s0127
- mapoly0011s0164
- mapoly0011s0178
- mapoly0011s0180
- mapoly0011s0217
- mapoly0013s0119
- mapoly0013s0191
- mapoly0014s0102
- mapoly0015s0086
- mapoly0016s0012
- mapoly0019s0084
- mapoly0019s0140
- mapoly0020s0002
- mapoly0020s0021
- mapoly0020s0104
- mapoly0020s0113
- mapoly0021s0082
- mapoly0021s0156
- mapoly0023s0157
- mapoly0023s0165
- mapoly0025s0012
- mapoly0025s0137
- mapoly0026s0031
- mapoly0027s0063
- mapoly0027s0141
- mapoly0028s0077
- mapoly0030s0104
- mapoly0031s0045
- mapoly0031s0155
- mapoly0031s0179
- mapoly0032s0013
- mapoly0032s0016
- mapoly0032s0017
- mapoly0034s0113
- mapoly0034s0115
- mapoly0037s0014
- mapoly0040s0011
- mapoly0040s0031
- mapoly0040s0035
- mapoly0040s0071
- mapoly0040s0080
- mapoly0041s0092
- mapoly0042s0048
- mapoly0042s0109
- mapoly0043s0122
- mapoly0044s0031
- mapoly0045s0035
- mapoly0047s0098
- mapoly0049s0019
- mapoly0049s0026
- mapoly0049s0123
- mapoly0050s0042
- mapoly0050s0043
- mapoly0050s0044
- mapoly0050s0045
- mapoly0050s0047
- mapoly0050s0108
- mapoly0050s0132
- mapoly0053s0006
- mapoly0054s0024
- mapoly0058s0061
- mapoly0058s0087
- mapoly0061s0001
- mapoly0061s0083
- mapoly0062s0086
- mapoly0065s0035
- mapoly0066s0022
- mapoly0071s0033
- mapoly0071s0034
- mapoly0075s0052
- mapoly0075s0053
- mapoly0075s0079
- mapoly0078s0053
- mapoly0079s0004
- mapoly0079s0021
- mapoly0080s0002
- mapoly0082s0070
- mapoly0083s0014
- mapoly0084s0042
- mapoly0086s0023
- mapoly0087s0041
- mapoly0089s0056
- mapoly0091s0010
- mapoly0093s0019
- mapoly0094s0060
- mapoly0094s0070
- mapoly0097s0053
- mapoly0097s0054
- mapoly0098s0021
- mapoly0098s0052
- mapoly0100s0016
- mapoly0101s0011
- mapoly0102s0002
- mapoly0105s0055
- mapoly0108s0036
- mapoly0109s0010
- mapoly0109s0011
- mapoly0109s0013
- mapoly0111s0014
- mapoly0113s0041
- mapoly0115s0036
- mapoly0123s0008
- mapoly0125s0012
- mapoly0125s0027
- mapoly0126s0013
- mapoly0133s0051
- mapoly0134s0014
- mapoly0140s0016
- mapoly0140s0023
- mapoly0142s0030
- mapoly0144s0028
- mapoly0147s0016
- mapoly0152s0029
- mapoly0155s0012
- mapoly0157s0004
- mapoly0158s0038
- mapoly0165s0002
- mapoly0165s0010
- mapoly0171s0004
- mapoly0176s0013
- mapoly0177s0007
- mapoly0182s0009
- mapoly0188s0004
- mapoly0278s0009
- mapoly0526s0002
- mapoly0538s0001

Solute transport > carrier-mediated transport (452):
mapoly0028s0131, mapoly0045s0120, mapoly0161s0013, mapoly0095s0031, mapoly0081s0014, mapoly0195s0007, mapoly0054s0128, mapoly1502s0001, mapoly0009s0099, mapoly0013s0203, mapoly0248s0004, mapoly0188s0014, mapoly0005s0078, mapoly0026s0078, mapoly0028s0023, mapoly0054s0124, mapoly0020s0041, mapoly0078s0036, mapoly0004s0040, mapoly0109s0035, mapoly0147s0012, mapoly0169s0010, mapoly0063s0008, mapoly0002s0289, mapoly0047s0115,
mapoly0088s0041, mapoly0001s0269, mapoly0002s0291, mapoly0043s0001, mapoly0150s0010, mapoly0014s0081, mapoly0034s0039, mapoly0111s0058, mapoly0039s0036, mapoly0098s0042, mapoly0016s0132, mapoly0067s0074, mapoly0013s0164, mapoly0030s0088, mapoly0031s0081, mapoly0092s0078, mapoly0099s0055, mapoly0020s0040, mapoly0004s0292, mapoly0092s0066, mapoly0003s0254, mapoly0132s0021, mapoly0012s0086, mapoly0179s0021, mapoly0003s0129,
mapoly0061s0111, mapoly0041s0125, mapoly0021s0104, mapoly0002s0273, mapoly0050s0070, mapoly0096s0004, mapoly0027s0134, mapoly0244s0005, mapoly0031s0152, mapoly0006s0166, mapoly0085s0089, mapoly0120s0005, mapoly0100s0004, mapoly0013s0195, mapoly0012s0085, mapoly0068s0095, mapoly0049s0066, mapoly0404s0001, mapoly0204s0004, mapoly0098s0054, mapoly0002s0301, mapoly0198s0014, mapoly0090s0007, mapoly0125s0037, mapoly0048s0023,
mapoly0040s0109, mapoly0062s0025, mapoly0006s0134, mapoly0079s0017, mapoly0108s0067, mapoly0006s0163, mapoly0142s0019, mapoly0007s0093, mapoly0011s0034, mapoly0039s0035, mapoly0096s0003, mapoly0012s0151, mapoly0072s0060, mapoly0050s0100, mapoly0086s0058, mapoly0003s0269, mapoly0033s0146, mapoly0185s0012, mapoly0004s0289, mapoly0049s0070, mapoly0102s0022, mapoly0043s0017, mapoly0020s0121, mapoly0001s0400, mapoly0117s0032,
mapoly0100s0052, mapoly0050s0083, mapoly0126s0023, mapoly0056s0009, mapoly0067s0073, mapoly0674s0001, mapoly0012s0029, mapoly0016s0067, mapoly0001s0242, mapoly0024s0134, mapoly0071s0097, mapoly0034s0127, mapoly0158s0004, mapoly0054s0118, mapoly0027s0108, mapoly0089s0050, mapoly0045s0073, mapoly0094s0020, mapoly0053s0108, mapoly0071s0058, mapoly0067s0075, mapoly0185s0011, mapoly0054s0043, mapoly0020s0046, mapoly0129s0007,
mapoly0117s0031, mapoly0239s0009, mapoly0008s0007, mapoly0016s0045, mapoly0016s0183, mapoly0020s0045, mapoly0068s0077, mapoly0071s0070, mapoly1563s0001, mapoly0132s0011, mapoly0001s0078, mapoly0006s0268, mapoly0001s0496, mapoly0126s0024, mapoly0014s0004, mapoly0002s0113, mapoly0051s0030, mapoly0054s0089, mapoly0001s0256, mapoly1635s0001, mapoly0107s0048, mapoly0068s0059, mapoly0006s0303, mapoly0005s0277, mapoly0002s0071,
mapoly0013s0065, mapoly0195s0005, mapoly0091s0002, mapoly0001s0082, mapoly0165s0011, mapoly0001s0047, mapoly0095s0064, mapoly0046s0054, mapoly0006s0161, mapoly0027s0088, mapoly0039s0091, mapoly0217s0002, mapoly0317s0002, mapoly0003s0270, mapoly0140s0003, mapoly0041s0066, mapoly0094s0073, mapoly0077s0007, mapoly0083s0078, mapoly0059s0053, mapoly0002s0120, mapoly0049s0084, mapoly0026s0021, mapoly0140s0043, mapoly0185s0027,
mapoly0168s0027, mapoly0027s0111, mapoly0045s0071, mapoly0092s0043, mapoly0022s0185, mapoly0001s0146, mapoly0119s0050, mapoly0013s0120, mapoly0041s0012, mapoly0002s0017, mapoly0080s0069, mapoly0116s0044, mapoly0089s0055, mapoly0050s0085, mapoly0050s0039, mapoly0149s0017, mapoly0054s0126, mapoly0039s0116, mapoly0008s0075, mapoly0064s0037, mapoly0037s0043, mapoly0026s0055, mapoly0033s0021, mapoly0134s0038, mapoly0029s0058,
mapoly0014s0103, mapoly0153s0028, mapoly0036s0019, mapoly0054s0016, mapoly0019s0094, mapoly0052s0055, mapoly0044s0116, mapoly0037s0109, mapoly0064s0117, mapoly0339s0001, mapoly0055s0072, mapoly0130s0012, mapoly0121s0027, mapoly0099s0010, mapoly0071s0079, mapoly0049s0055, mapoly0136s0026, mapoly0038s0108, mapoly0773s0001, mapoly0029s0065, mapoly0005s0171, mapoly0022s0184, mapoly0100s0037, mapoly0006s0029, mapoly0027s0133,
mapoly0011s0118, mapoly0014s0187, mapoly0115s0033, mapoly0012s0027, mapoly1022s0001, mapoly0012s0087, mapoly0055s0112, mapoly0138s0039, mapoly0027s0136, mapoly0049s0061, mapoly0072s0081, mapoly0053s0032, mapoly0039s0069, mapoly0050s0068, mapoly0030s0112, mapoly0054s0122, mapoly0044s0033, mapoly0092s0065, mapoly0126s0002, mapoly0185s0025, mapoly0046s0115, mapoly0217s0004, mapoly0093s0014, mapoly0098s0029, mapoly0009s0076,
mapoly0002s0114, mapoly0075s0080, mapoly0002s0193, mapoly0011s0036, mapoly0138s0011, mapoly0153s0006, mapoly0078s0029, mapoly0067s0070, mapoly0177s0001, mapoly0091s0084, mapoly0049s0128, mapoly0030s0113, mapoly0085s0065, mapoly0030s0013, mapoly0054s0098, mapoly0009s0170, mapoly0195s0006, mapoly0062s0006, mapoly0005s0170, mapoly0009s0049, mapoly0130s0020, mapoly0023s0022, mapoly0003s0243, mapoly0166s0011, mapoly0070s0073,
mapoly0135s0018, mapoly0035s0126, mapoly0052s0010, mapoly0044s0098, mapoly0035s0114, mapoly0170s0014, mapoly0049s0121, mapoly0071s0080, mapoly0177s0017, mapoly0081s0019, mapoly0185s0013, mapoly0091s0047, mapoly0132s0056, mapoly0019s0129, mapoly0115s0022, mapoly0040s0055, mapoly0047s0096, mapoly0058s0105, mapoly0001s0357, mapoly0001s0226, mapoly0050s0082, mapoly0024s0143, mapoly0108s0027, mapoly0006s0213, mapoly0004s0291,
mapoly1225s0001, mapoly0080s0076, mapoly0098s0056, mapoly0004s0259, mapoly0085s0103, mapoly0092s0067, mapoly0046s0119, mapoly0116s0023, mapoly0111s0037, mapoly0018s0009, mapoly0014s0027, mapoly0134s0020, mapoly0054s0127, mapoly0055s0003, mapoly0103s0025, mapoly0045s0147, mapoly0009s0125, mapoly0020s0037, mapoly0049s0087, mapoly0015s0162, mapoly0032s0011, mapoly0022s0194, mapoly0012s0114, mapoly0030s0123, mapoly0126s0001,
mapoly0015s0117, mapoly0185s0009, mapoly0031s0118, mapoly0175s0014, mapoly0045s0114, mapoly0059s0086, mapoly0027s0112, mapoly0116s0043, mapoly0032s0116, mapoly0041s0128, mapoly0054s0030, mapoly0072s0082, mapoly0126s0004, mapoly0020s0044, mapoly0206s0002, mapoly0091s0019, mapoly0004s0301, mapoly0016s0203, mapoly0014s0006, mapoly0047s0017, mapoly0095s0014, mapoly0054s0125, mapoly0083s0074, mapoly0206s0007, mapoly0054s0002,
mapoly0095s0033, mapoly0012s0028, mapoly0028s0012, mapoly0104s0035, mapoly0150s0019, mapoly0007s0242, mapoly0001s0233, mapoly0138s0013, mapoly0004s0290, mapoly0008s0184, mapoly0051s0014, mapoly0020s0050, mapoly0082s0008, mapoly0049s0027, mapoly0029s0046, mapoly0052s0081, mapoly0020s0043, mapoly0002s0036, mapoly0004s0062, mapoly0076s0088, mapoly0052s0077, mapoly0056s0043, mapoly0079s0045, mapoly0116s0049, mapoly0029s0011,
mapoly0006s0164, mapoly0067s0030, mapoly0179s0012, mapoly0022s0101, mapoly0011s0177, mapoly0118s0030, mapoly0011s0147, mapoly0004s0095, mapoly0195s0008, mapoly0134s0048, mapoly0008s0046, mapoly0013s0160, mapoly0041s0080, mapoly0093s0083, mapoly0067s0092, mapoly0085s0105, mapoly0103s0027, mapoly0008s0066, mapoly0025s0130, mapoly0125s0043, mapoly0012s0161, mapoly0001s0536, mapoly0171s0014, mapoly0061s0042, mapoly0151s0010,
mapoly0022s0017, mapoly0044s0113, mapoly0011s0052, mapoly0037s0126, mapoly0032s0036, mapoly0185s0010, mapoly0065s0008, mapoly0059s0099, mapoly0055s0125, mapoly1910s0001, mapoly0066s0097, mapoly0060s0091, mapoly0052s0005, mapoly0130s0004, mapoly0014s0030, mapoly0084s0014, mapoly0025s0005, mapoly0032s0115, mapoly0001s0527, mapoly0007s0103, mapoly0231s0001, mapoly0064s0005, mapoly0142s0016, mapoly0070s0079, mapoly0053s0102,
mapoly0105s0062, mapoly0019s0058, mapoly0049s0097, mapoly0148s0019, mapoly0022s0157, mapoly0085s0038, mapoly0033s0136, mapoly0076s0008, mapoly0104s0041, mapoly0031s0146, mapoly0047s0067, mapoly0106s0007, mapoly0071s0069, mapoly0107s0041, mapoly0115s0006, mapoly0020s0038, mapoly0124s0016, mapoly0185s0006, mapoly0009s0233, mapoly0026s0066, mapoly0131s0030, mapoly0127s0009, mapoly0002s0006, mapoly0030s0051, mapoly0081s0065,
mapoly0011s0175, mapoly0054s0123

Solute transport > channels (106):
- mapoly0029s0142
- mapoly0001s0457
- mapoly0028s0091
- mapoly0006s0096
- mapoly0080s0061
- mapoly0081s0029
- mapoly0011s0149
- mapoly0001s0424
- mapoly0114s0060
- mapoly0024s0089
- mapoly0077s0031
- mapoly0073s0030
- mapoly0192s0013
- mapoly0001s0270
- mapoly0071s0037
- mapoly0032s0166
- mapoly0100s0061
- mapoly0044s0026
- mapoly0062s0036
- mapoly0061s0102
- mapoly0002s0018
- mapoly0041s0003
- mapoly0081s0034
- mapoly0069s0011
- mapoly0081s0032
- mapoly0066s0114
- mapoly0240s0004
- mapoly0014s0185
- mapoly0004s0233
- mapoly0002s0274
- mapoly0135s0027
- mapoly0009s0131
- mapoly0004s0153
- mapoly0223s0004
- mapoly0005s0025
- mapoly0198s0006
- mapoly0127s0006
- mapoly0034s0035
- mapoly0192s0015
- mapoly0060s0090
- mapoly0097s0060
- mapoly0077s0030
- mapoly0213s0001
- mapoly0008s0101
- mapoly0114s0059
- mapoly0081s0031
- mapoly0155s0022
- mapoly0135s0056
- mapoly0062s0077
- mapoly0309s0001
- mapoly0030s0156
- mapoly0151s0038
- mapoly0005s0188
- mapoly0223s0007
- mapoly0192s0012
- mapoly0013s0019
- mapoly0213s0002
- mapoly0044s0029
- mapoly0173s0003
- mapoly0130s0010
- mapoly0227s0001
- mapoly0001s0022
- mapoly0031s0150
- mapoly0050s0061
- mapoly0027s0038
- mapoly0005s0187
- mapoly0044s0028
- mapoly0070s0016
- mapoly0010s0181
- mapoly0044s0027
- mapoly0201s0003
- mapoly1037s0001
- mapoly0174s0008
- mapoly2061s0001
- mapoly0011s0109
- mapoly0057s0111
- mapoly0135s0054
- mapoly0223s0005
- mapoly0007s0172
- mapoly0192s0010
- mapoly0052s0012
- mapoly0134s0009
- mapoly0004s0205
- mapoly0223s0006
- mapoly0004s0214
- mapoly0059s0003
- mapoly0011s0153
- mapoly0135s0053
- mapoly0042s0022
- mapoly0099s0057
- mapoly0036s0057
- mapoly0023s0171
- mapoly0077s0028
- mapoly0192s0011
- mapoly0036s0130
- mapoly0071s0010
- mapoly0059s0002
- mapoly0107s0020
- mapoly0003s0092
- mapoly0119s0015
- mapoly0044s0062
- mapoly0240s0003
- mapoly0853s0001
- mapoly0135s0055
- mapoly0073s0098
- mapoly0118s0011

Solute transport > porins (7):
- mapoly0001s0026
- mapoly0001s0240
- mapoly0013s0017
- mapoly0027s0184
- mapoly0045s0018
- mapoly0061s0112
- mapoly0065s0080
